One subsystem of EMBL GEMs Tissierella creatinophila DSM 6911, a genome-scale metabolic model of Tissierella creatinophila DSM 6911: 3 reactions and 3 genes.
The model file names no subsystems; reactions are grouped by the subsystem or pathway that their identifiers have in BiGG, VMH, KEGG or MetaCyc, so a group may be only a fragment of its pathway.

reaction | equation | compartment | EC | gene rule | PMID
Alcohol dehydrogenase  glycerol  NADP | D-Glyceraldehyde + H+ + Nicotinamide adenine dinucleotide phosphate - reduced → Glycerol + Nicotinamide adenine dinucleotide phosphate | cytosol | 1.1.1.72 | WP_075725855.1 | -
Dihydroxyacetone kinase | ATP + Dihydroxyacetone → ADP + Dihydroxyacetone phosphate + H+ | cytosol | 2.7.1.29 | WP_075724144.1 | -
D-Glyceraldehyde dehydrogenase | D-Glyceraldehyde + H2O + Nicotinamide adenine dinucleotide → (R)-Glycerate + 2 H+ + Nicotinamide adenine dinucleotide - reduced | cytosol | 1.2.1.3 | WP_075727739.1 | -

Subsystem: Glycerolipid metabolism